MapMan bin: Chromatin organisation > DNA methylation > RNA-independent DNA methylation
Species: Helianthus annuus
Database: MapMan bin assignment (PLAZA 5.0)
Identifier: 12.5.2
Parent bin: Chromatin organisation > DNA methylation
Child terms with annotated genes: Chromatin organisation > DNA methylation > RNA-independent DNA methylation > chromatin remodeling factor (DDM1) (1); Chromatin organisation > DNA methylation > RNA-independent DNA methylation > DNA methyltransferase (MET) (2); Chromatin organisation > DNA methylation > RNA-independent DNA methylation > regulatory cofactor (ORTH/VIM) (4); Chromatin organisation > DNA methylation > RNA-independent DNA methylation > DNA chromomethylase (CMT) (5); Chromatin organisation > DNA methylation > RNA-independent DNA methylation > ASI1-AIPP1-EDM2 chromatin silencing regulator complex (14); Chromatin organisation > DNA methylation > RNA-independent DNA methylation > BRAT1-BRP1 anti-silencing regulator complex (2)

Chromatin organisation > DNA methylation > RNA-independent DNA methylation > chromatin remodeling factor (DDM1) (1):
- HanXRQChr07g0192851

Chromatin organisation > DNA methylation > RNA-independent DNA methylation > DNA methyltransferase (MET) (2):
HanXRQChr04g0120041 HanXRQChr11g0347301

Chromatin organisation > DNA methylation > RNA-independent DNA methylation > regulatory cofactor (ORTH/VIM) (4):
- HanXRQChr17g0540411
- HanXRQChr14g0432821
- HanXRQChr06g0175121
- HanXRQChr17g0540401

Chromatin organisation > DNA methylation > RNA-independent DNA methylation > DNA chromomethylase (CMT) (5):
HanXRQChr15g0479131 HanXRQChr02g0054041 HanXRQChr17g0541631 HanXRQChr17g0553941 HanXRQChr17g0543611

Chromatin organisation > DNA methylation > RNA-independent DNA methylation > ASI1-AIPP1-EDM2 chromatin silencing regulator complex (14):
HanXRQChr01g0021151 HanXRQChr02g0038491 HanXRQChr02g0057691 HanXRQChr02g0057701 HanXRQChr05g0152131 HanXRQChr05g0159601 HanXRQChr08g0233661 HanXRQChr10g0304521 HanXRQChr10g0305171 HanXRQChr12g0355781 HanXRQChr14g0439271 HanXRQChr16g0504861 HanXRQChr16g0516761 HanXRQChr16g0517051

Chromatin organisation > DNA methylation > RNA-independent DNA methylation > BRAT1-BRP1 anti-silencing regulator complex (2):
- HanXRQChr13g0391161
- HanXRQChr03g0091981
